Pentose phosphate pathway in Laribacter hongkongensis HLHK9
Subsystem of AGORA2 Laribacter hongkongensis HLHK9, a genome-scale metabolic model of Laribacter hongkongensis HLHK9, version 2.01. It holds 12 reactions and 10 genes.
Reactions are grouped by the subsystem they have in other AGORA2 strains.

- ATP + 2-deoxy-D-ribose → 2-deoxy-D-ribose 5-phosphate(2-) + ADP + proton in the cytoplasm. Deoxyribokinase (EC 2.7.1.15), encoded by 557598.5.peg.1609. Rhea 30874; KEGG R02750; MetaNetX MNXR97781.
- 2-Dehydro-3-deoxy-D-gluconate 6-phosphate ⇌ Glyceraldehyde 3-phosphate + Pyruvate in the cytoplasm. 2-dehydro-3-deoxy-D-gluconate-6-phosphate (EC 4.1.2.14), encoded by 557598.3.2848_1.peg. MetaNetX MNXR55318.
- Glyceraldehyde 3-phosphate + Sedoheptulose 7-phosphate ⇌ D-Erythrose 4-phosphate + D-Fructose 6-phosphate in the cytoplasm. Transaldolase (EC 2.2.1.2), encoded by 557598.3.165_41.peg. KEGG R01827; MetaNetX MNXR104715.
- Sedoheptulose 1,7-bisphosphate ⇌ Dihydroxyacetone phosphate + D-Erythrose 4-phosphate in the cytoplasm. Sedoheptulose 1,7-bisphosphate D-glyceraldehyde-3-phosphate-lyase (EC 4.1.2.13), encoded by 557598.5.peg.43. MetaNetX MNXR2186.
- D-Erythrose 4-phosphate + D-xylulose 5-phosphate(2-) ⇌ D-Fructose 6-phosphate + Glyceraldehyde 3-phosphate in the cytoplasm. Transketolase (EC 2.2.1.1), encoded by 557598.3.48_42.peg. KEGG R01830; MetaNetX MNXR104869.
- alpha-D-Ribose 5-phosphate + D-xylulose 5-phosphate(2-) ⇌ Glyceraldehyde 3-phosphate + Sedoheptulose 7-phosphate in the cytoplasm. Transketolase (EC 2.2.1.1), encoded by 557598.3.48_42.peg. MetaNetX MNXR104868.
- D-Glucose 6-phosphate + Nicotinamide adenine dinucleotide phosphate ⇌ 6-phospho-D-glucono-1,5-lactone + proton + Nicotinamide adenine dinucleotide phosphate - reduced in the cytoplasm. Glucose 6-Phosphate Dehydrogenase (EC 1.1.1.363, 1.1.1.49), encoded by 557598.5.peg.1799. Rhea 15844; KEGG R00835; MetaNetX MNXR99907.
- 6-phospho-D-glucono-1,5-lactone + Water → 6-Phospho-D-gluconate + proton in the cytoplasm. 6-Phosphogluconolactonase (EC 3.1.1.31), encoded by 557598.3.1237_31.peg. Rhea 12559; KEGG R02035; MetaNetX MNXR102539.
- 6-Phospho-D-gluconate + Nicotinamide adenine dinucleotide phosphate → Carbon dioxide + Nicotinamide adenine dinucleotide phosphate - reduced + D-ribulose 5-phosphate(2-) in the cytoplasm. Phosphogluconate Dehydrogenase (EC 1.1.1.351, 1.1.1.44), encoded by 557598.3.1755_18.peg. Rhea 10119; KEGG R01528; MetaNetX MNXR100389.
- D-ribulose 5-phosphate(2-) ⇌ D-xylulose 5-phosphate(2-) in the cytoplasm. Ribulose 5-Phosphate 3-Epimerase (EC 5.1.3.1), encoded by 557598.5.peg.1143. KEGG R01529; MetaNetX MNXR104083.
- ATP + D-ribose → ADP + proton + alpha-D-Ribose 5-phosphate in the cytoplasm. Ribokinase (EC 2.7.1.15), encoded by 557598.5.peg.1609. MetaNetX MNXR103431.
- ATP + alpha-D-Ribose 5-phosphate ⇌ AMP + proton + 5-Phospho-alpha-D-ribose 1-diphosphate in the cytoplasm. Phosphoribosylpyrophosphate Synthetase (EC 2.7.6.1), encoded by 557598.5.peg.306. MetaNetX MNXR103215.